67829.4 (emmamglass/ProbioticsAndWomensHealth): Pyrimidine metabolism
Organism: Citrobacter murliniae
78 reactions and 71 genes.
The model file names no subsystems; reactions are grouped by the subsystem or pathway that their identifiers have in BiGG, VMH, KEGG or MetaCyc, so a group may be only a fragment of its pathway.
The model names genes by KEGG entries, such as cie:AN232_07150. These are probably homologs, not this organism's own genes.

- 5-Methylcytosine + H2O + H+ <=> Thymine + NH3 in the cytosol. 5-Methylcytosine aminohydrolase (EC 3.5.4.1), encoded by cie:AN232_07150 or hadh:FRZ61_25300 or sfa:Sfla_2548.
- Phosphate + Thymidine <=> deoxyribose-1-phosphate + Thymine in the cytosol. Thymidine:Phosphate Deoxy-Alpha-D-Ribosyltransferase (EC 2.4.2.2, 2.4.2.4), encoded by cyo:CD187_18405 or cbra:A6J81_13555.
- Dihydrothymine + NAD <=> NADH + H+ + Thymine in the cytosol. 5,6-Dihydrothymine:NAD+ oxidoreductase (EC 1.3.1.1), encoded by cif:AL515_15205 or cfq:C2U38_16235.
- Phosphate + Deoxyuridine <=> Uracil + deoxyribose-1-phosphate in the cytosol. deoxyuridine:orthophosphate 2-deoxy-D-ribosyltransferase (EC 2.4.2.1, 2.4.2.23, 2.4.2.3), encoded by apv:Apar_0977 or sty:STY4921 or cfq:C2U38_25440 or cbra:A6J81_13555 or cyo:CD187_14930.
- Phosphate + Uridine <=> Uracil + Ribose 1-phosphate in the cytosol. Uridine:Phosphate Alpha-D-Ribosyltransferase (EC 2.4.2.2, 2.4.2.3), encoded by cyo:CD187_18405 or cfq:C2U38_25440.
- Uracil + PRPP => PPi + H+ + UMP in the cytosol. UMP diphosphorylase (EC 2.4.2.9), encoded by cwe:CO701_05420.
- UMP + H2O => Uridine + Phosphate in the cytosol. Rxnqt-4150 (EC 3.1.3.5), encoded by cwe:CO701_18560 or cfq:C2U38_19945 or cfd:CFNIH1_12560 or bih:BIP78_1623 or nmk:CHR53_23625 or cko:CKO_04822.
- ITP + Uridine <=> H+ + IDP + UMP in the cytosol. ITP:uridine 5'-phosphotransferase (EC 2.7.1.48), encoded by cfd:CFNIH1_21570.
- ITP + Cytidine <=> CMP + H+ + IDP in the cytosol. ITP:cytidine 5'-phosphotransferase (EC 2.7.1.48), encoded by cfd:CFNIH1_21570.
- ATP + H+ + UMP <=> ADP + UDP in the cytosol. Ump Kinase (EC 2.7.4.14, 2.7.4.22, 2.7.4.4), encoded by ebf:D782_3700 or cwe:CO701_14310.
- Uridine + dUTP <=> H+ + UMP + dUDP in the cytosol. dUTP:uridine 5'-phosphotransferase (EC 2.7.1.48), encoded by cfd:CFNIH1_21570.
- dGTP + Uridine <=> H+ + UMP + dGDP in the cytosol. dGTP:uridine 5'-phosphotransferase (EC 2.7.1.48), encoded by cfd:CFNIH1_21570.
- GTP + Uridine <=> GDP + H+ + UMP in the cytosol. GTP:uridine 5'-phosphotransferase (EC 2.7.1.48), encoded by cfd:CFNIH1_21570.
- UTP + Uridine <=> UDP + H+ + UMP in the cytosol. UTP:uridine 5'-phosphotransferase (EC 2.7.1.48), encoded by cfd:CFNIH1_21570.
- Uridine + dCTP <=> H+ + UMP + dCDP in the cytosol. dCTP:uridine 5'-phosphotransferase (EC 2.7.1.48), encoded by cfd:CFNIH1_21570.
- Uridine + TTP <=> H+ + UMP + dTDP in the cytosol. dTTP:uridine 5'-phosphotransferase (EC 2.7.1.48), encoded by cfd:CFNIH1_21570.
- ATP + Uridine <=> ADP + H+ + UMP in the cytosol. ATP:uridine 5'-phosphotransferase (EC 2.7.1.48), encoded by cfd:CFNIH1_21570.
- dATP + Uridine <=> H+ + UMP + dADP in the cytosol. dATP:uridine 5'-phosphotransferase (EC 2.7.1.48), encoded by cfd:CFNIH1_21570.
- dATP + Cytidine <=> CMP + H+ + dADP in the cytosol. dATP:cytidine 5'-phosphotransferase (EC 2.7.1.48), encoded by cfd:CFNIH1_21570.
- ATP + H+ + dTMP <=> dTDP + ADP in the cytosol. Thymidylate Kinase (EC 2.7.4.12, 2.7.4.13, 2.7.4.9), encoded by cwe:CO701_13345.
- TTP + Cytidine <=> CMP + H+ + dTDP in the cytosol. dTTP:cytidine 5'-phosphotransferase (EC 2.7.1.48), encoded by cfd:CFNIH1_21570.
- ATP + dTDP <=> ADP + TTP in the cytosol. Dtdp Phosphotransferase (EC 2.7.4.6), encoded by cfar:CI104_18560.
- CDP + trdrd <=> dCDP + H2O + trdox in the cytosol. 2'-Deoxycytidine diphosphate:oxidized-thioredoxin 2'-oxidoreductase (EC 1.17.4.1), encoded by mmc:Mmcs_1085 or cfq:C2U38_19380 or cwe:CO701_06690 or cyo:CD187_05595 or cpot:FOB25_19065 or jpo:G7058_09485.
- dCTP + Cytidine <=> CMP + H+ + dCDP in the cytosol. dCTP:cytidine 5'-phosphotransferase (EC 2.7.1.48), encoded by cfd:CFNIH1_21570.
- ATP + dCDP <=> ADP + dCTP in the cytosol. Dcdp Phosphotransferase (EC 2.7.4.6), encoded by cfar:CI104_18560.
- dCTP + H2O + H+ <=> dUTP + NH3 in the cytosol. Dctp Deaminase (EC 3.5.4.13), encoded by cbra:A6J81_00740.
- H2O + dUTP => PPi + 2 H+ + dUMP in the cytosol. Dutp Pyrophosphatase (EC 3.6.1.19, 3.6.1.23), encoded by cko:CKO_05097 or gct:GC56T3_0826 or cif:AL515_19325.
- dUMP + H2O => Deoxyuridine + Phosphate in the cytosol. 5'-Nucleotidase (Dump) (EC 3.1.3.5), encoded by cwe:CO701_18560 or cfq:C2U38_19945 or cfd:CFNIH1_12560 or bih:BIP78_1623 or nmk:CHR53_23625 or cif:AL515_15900 or cko:CKO_04822.
- ATP + Deoxyuridine <=> ADP + H+ + dUMP in the cytosol. ATP:deoxyuridine 5'-phosphotransferase (EC 2.7.1.21), encoded by cif:AL515_13295.
- ATP + H+ + dUMP <=> ADP + dUDP in the cytosol. ATP:dUMP phosphotransferase (EC 2.7.4.4, 2.7.4.9), encoded by cwe:CO701_13345.
- UDP + trdrd <=> dUDP + H2O + trdox in the cytosol. 2'-Deoxyuridine 5'-diphosphate:oxidized-thioredoxin (EC 1.17.4.1), encoded by mmc:Mmcs_1085 or cfq:C2U38_19380 or cwe:CO701_06690 or cyo:CD187_05595 or cpot:FOB25_19065 or jpo:G7058_09485.
- dUTP + Cytidine <=> CMP + H+ + dUDP in the cytosol. dUTP:cytidine 5'-phosphotransferase (EC 2.7.1.48), encoded by cfd:CFNIH1_21570.
- ATP + dUDP <=> ADP + dUTP in the cytosol. Dudp Phosphotransferase (EC 2.7.4.6), encoded by cfar:CI104_18560.
- trdox + NADPH + H+ <=> trdrd + NADP in the cytosol. Thioredoxin Reductase (Nadph) (EC 1.6.4.5, 1.8.1.9), encoded by mshg:MSG_02142 or tac:Ta0984 or elm:ELI_0642 or chy:CHY_0560 or cwe:CO701_14405 or sali:L593_11230 or git:C6V83_10585 or mdr:MDOR_17150.
- 5-10-Methylenetetrahydrofolate + dUMP => dTMP + Dihydrofolate in the cytosol. 5,10-Methylenetetrahydrofolate:dUMP C-methyltransferase (EC 2.1.1.45), encoded by cif:AL515_18740.
- dTMP + H2O => Thymidine + Phosphate in the cytosol. 5'-nucleotidase (dTMP) (EC 3.1.3.35, 3.1.3.5), encoded by cwe:CO701_18560 or cfq:C2U38_19945 or cfd:CFNIH1_12560 or bih:BIP78_1623 or nmk:CHR53_23625 or cif:AL515_15900 or cko:CKO_04822.
- Thymidine + ATP <=> dTMP + ADP + H+ in the cytosol. ATP:thymidine 5'-phosphotransferase (EC 2.7.1.21), encoded by cif:AL515_13295.
- H2O + H+ + Deoxycytidine <=> NH3 + Deoxyuridine in the cytosol. Deoxycytidine aminohydrolase (EC 3.5.4.14, 3.5.4.5), encoded by dau:Daud_2046 or cwe:CO701_07170.
- ATP + H+ + dCMP <=> ADP + dCDP in the cytosol. Cytidylate Kinase (EC 2.7.4.14, 2.7.4.25), encoded by cwe:CO701_14310.
- dGTP + Cytidine <=> CMP + H+ + dGDP in the cytosol. dGTP:cytidine 5'-phosphotransferase (EC 2.7.1.48), encoded by cfd:CFNIH1_21570.
- H2O + H+ + Cytidine <=> NH3 + Uridine in the cytosol. Cytidine Deaminase (EC 3.5.4.5), encoded by dau:Daud_2046 or cwe:CO701_07170.
- NAD + Hydrouracil <=> NADH + H+ + Uracil in the cytosol. 5,6-Dihydrouracil:NAD+ oxidoreductase (EC 1.3.1.1), encoded by cif:AL515_15205 or cfq:C2U38_16235.
- Cytosine + Ribose 1-phosphate => Phosphate + Cytidine in the cytosol. Cytidine:orthophosphate alpha-D-ribosyltransferase (EC 2.4.2.2), encoded by cyo:CD187_18405.
- UTP + Cytidine <=> UDP + CMP + H+ in the cytosol. UTP:cytidine 5'-phosphotransferase (EC 2.7.1.48), encoded by cfd:CFNIH1_21570.
- ATP + Cytidine <=> ADP + CMP + H+ in the cytosol. ATP:cytidine 5'-phosphotransferase (EC 2.7.1.-, 2.7.1.213, 2.7.1.48), encoded by cfd:CFNIH1_21570.
- GTP + Cytidine <=> GDP + CMP + H+ in the cytosol. GTP:cytidine 5'-phosphotransferase (EC 2.7.1.-, 2.7.1.48), encoded by cfd:CFNIH1_21570.
- dCMP + H2O => Deoxycytidine + Phosphate in the cytosol. 5'-Nucleotidase (Dcmp) (EC 3.1.3.-, 3.1.3.5), encoded by cwe:CO701_18560 or cfq:C2U38_19945 or cfd:CFNIH1_12560 or bih:BIP78_1623 or nmk:CHR53_23625 or cif:AL515_15900 or cko:CKO_04822.
- CMP + H2O => Cytidine + Phosphate in the cytosol. Cytidine-5'-Monophosphate Phosphohydrolase (EC 3.1.3.5, 3.1.3.91), encoded by cwe:CO701_18560 or cfq:C2U38_19945 or cfd:CFNIH1_12560 or bih:BIP78_1623 or nmk:CHR53_23625 or cko:CKO_04822.
- 2',3'-Cyclic UMP + H2O <=> 3'-UMP + H+ in the cytosol. 2',3'-Cyclic UMP 3'-nucleotidohydrolase (EC 3.1.4.16), encoded by ova:OBV_40530 or cpot:FOB25_08740 or nmk:CHR53_23625.
- H2O + 3'-UMP => Phosphate + Uridine in the cytosol. 3'-nucleotidase (3'-UMP) (EC 3.1.3.6), encoded by ova:OBV_40530 or cpot:FOB25_08740 or nmk:CHR53_23625.
- 2',3'-Cyclic CMP + H2O <=> 3'-CMP + H+ in the cytosol. 2',3'-Cyclic CMP 3'-nucleotidohydrolase (EC 3.1.4.16), encoded by ova:OBV_40530 or cpot:FOB25_08740 or nmk:CHR53_23625.
- H2O + 3'-CMP => Phosphate + Cytidine in the cytosol. 3'-nucleotidase (3'-cMP) (EC 3.1.3.6), encoded by ova:OBV_40530 or cpot:FOB25_08740 or nmk:CHR53_23625.
- (2Z)-3-(carbamoylamino)prop-2-eneperoxoic acid + H2O <=> (2Z)-3-aminoprop-2-eneperoxoic acid + Carbamate + H+ in the cytosol. (Z)-3-ureidoacrylate-peracid amidohydrolase (EC 3.5.1.-, 3.5.1.110), encoded by amc:MADE_000001022905.
- (2Z)-3-(carbamoylamino)prop-2-enoate + H2O => (2Z)-3-aminoprop-2-enoate + H+ + Carbamate in the cytosol. Ureidoacrylate Amidohydrolase (EC 3.5.1.110), encoded by amc:MADE_000001022905.
- H2O + 2 ATP + L-Glutamine + H2CO3 => 2 ADP + Phosphate + L-Glutamate + 2 H+ + Carbamoylphosphate in the cytosol. CARBPSYN-RXN (EC 6.3.5.5), encoded by haxi:HAALTHF_04080n or cif:AL515_04970 or cyo:CD187_20390.
- Carbamoylphosphate + L-Aspartate => Phosphate + H+ + N-Carbamoyl-L-aspartate in the cytosol. ASPCARBTRANS-RXN (EC 2.1.3.2), encoded by cbra:A6J81_14100 or cyo:CD187_21210 or smag:AN936_04810.
- N-Carbamoyl-L-aspartate + H+ <=> S-Dihydroorotate + H2O in the cytosol. Dihydroorotase (EC 3.5.2.3), encoded by cpot:FOB25_02575 or cwe:CO701_19215 or rtr:RTCIAT899_PC09165.
- NAD + S-Dihydroorotate <=> NADH + H+ + Orotate in the cytosol. (S)-Dihydroorotate:Nad+ Oxidoreductase (EC 1.3.1.14, 1.3.3.2), encoded by metc:MTCT_1105 or thf:MA03_04010.
- Orotidylic acid + PPi + H+ <=> Orotate + PRPP in the cytosol. OPRT (EC 2.4.2.10), encoded by cif:AL515_00730.
- S-Dihydroorotate + Chinone <=> Orotate + Quinol in the cytosol. (S)-dihydroorotate:quinone oxidoreductase (EC 1.3.5.2), encoded by cwe:CO701_14155.
- Hydracrylic acid + NADP <=> NADPH + H+ + 3-Oxopropanoate in the cytosol. 3-Hydroxypropionate:Nadp+ Oxidoreductase (EC 1.1.1.-, 1.1.1.298), encoded by cwe:CO701_10645.
- H+ + Orotidylic acid => CO2 + UMP in the cytosol. ODCase (EC 4.1.1.23), encoded by cbra:A6J81_05270.
- H2O + UDP-glucose => 2 H+ + Glucose-1-phosphate + UMP in the cytosol. Udpglucose Pyrophosphohydrolase (EC 3.6.1.45, 3.6.1.8, 3.6.1.9), encoded by cbra:A6J81_22160.
- ATP + UDP <=> ADP + UTP in the cytosol. ATP:UDP phosphotransferase (EC 2.7.4.6), encoded by cfar:CI104_18560.
- H2O + CTP + H+ <=> NH3 + UTP in the cytosol. CTP aminohydrolase (EC 3.5.4.13), encoded by cbra:A6J81_00740.
- H2O + UTP => PPi + 2 H+ + UMP in the cytosol. Uridine triphosphate pyrophosphohydrolase (EC 3.6.1.19, 3.6.1.8), encoded by cbra:A6J81_22160.
- H2O + ATP + L-Glutamine + UTP => ADP + Phosphate + L-Glutamate + CTP + 2 H+ in the cytosol. CTP synthase (EC 6.3.4.2), encoded by dda:Dd703_3700 or hhm:BN341_18130 or cfq:C2U38_20115.
- CTP + H2O => PPi + CMP + 2 H+ in the cytosol. Ctp Diphosphohydrolase (Diphosphate-Forming) (EC 3.6.1.-, 3.6.1.65, 3.6.1.8), encoded by cbra:A6J81_22160.
- ATP + CDP <=> ADP + CTP in the cytosol. ATP:CDP phosphotransferase (EC 2.7.4.6), encoded by cfar:CI104_18560.
- ATP + NH3 + UTP => ADP + Phosphate + CTP + 2 H+ in the cytosol. Utp:Ammonia Ligase (Adp-Forming) (EC 6.3.4.2), encoded by dda:Dd703_3700 or hhm:BN341_18130 or cfq:C2U38_20115.
- 2'-Deoxy-5-hydroxymethylcytidine-5'-diphosphate + ATP <=> 2'-Deoxy-5-hydroxymethylcytidine-5'-triphosphate + ADP in the cytosol. Atp:2'-Deoxy-5-Hydroxymethylcytidine-5'-Diphosphate Phosphotransferase (EC 2.7.4.6), encoded by cfar:CI104_18560.
- Hydrouracil + H2O <=> H+ + 3-Ureidopropanoate in the cytosol. Dihydropyrimidinase (EC 3.5.2.2), encoded by esz:FEM44_04230.
- 3-Ureidopropanoate + H2O + 2 H+ => CO2 + NH3 + beta-Alanine in the cytosol. Beta-ureidopropionase (EC 3.5.1.6), encoded by rbn:RBXJA2T_00395.
- Dihydrothymine + H2O <=> 3-Ureidoisobutyrate + H+ in the cytosol. 5,6-Dihydrothymine amidohydrolase (EC 3.5.2.2), encoded by esz:FEM44_04230.
- 3-Ureidoisobutyrate + H2O + 2 H+ => CO2 + NH3 + L-3-Amino-isobutyrate in the cytosol. 3-Ureidoisobutyrate amidohydrolase (EC 3.5.1.6), encoded by rbn:RBXJA2T_00395.
- ATP + CMP + H+ <=> ADP + CDP in the cytosol. Cytidylate Kinase (EC 2.7.4.14, 2.7.4.25), encoded by cwe:CO701_14310.
- H2O + CMP <=> Cytosine + alpha-D-Ribose 5-phosphate in the cytosol. Cytidine-5'-Monophosphate Phosphoribohydrolase (EC 3.2.2.10), encoded by cyo:CD187_04890.
- Cytosine + H2O + H+ => Uracil + NH3 in the cytosol. Cytosine aminohydrolase (EC 3.5.4.1), encoded by cie:AN232_07150 or hadh:FRZ61_25300 or sfa:Sfla_2548.

Genes: cpot:FOB25_02575, cwe:CO701_19215, rtr:RTCIAT899_PC09165, mshg:MSG_02142, tac:Ta0984, elm:ELI_0642, chy:CHY_0560, cwe:CO701_14405, sali:L593_11230, git:C6V83_10585, mdr:MDOR_17150, cbra:A6J81_14100, cyo:CD187_21210, smag:AN936_04810, cie:AN232_07150, hadh:FRZ61_25300, sfa:Sfla_2548, cwe:CO701_18560, cfq:C2U38_19945, cfd:CFNIH1_12560, bih:BIP78_1623, nmk:CHR53_23625, cif:AL515_15900, cko:CKO_04822, ova:OBV_40530, cpot:FOB25_08740, apv:Apar_0977, sty:STY4921, cfq:C2U38_25440, cbra:A6J81_13555, cyo:CD187_14930, amc:MADE_000001022905, mmc:Mmcs_1085, cfq:C2U38_19380, cwe:CO701_06690, cyo:CD187_05595, cpot:FOB25_19065, jpo:G7058_09485, ebf:D782_3700, cwe:CO701_14310, haxi:HAALTHF_04080n, cif:AL515_04970, cyo:CD187_20390, cwe:CO701_13345, cbra:A6J81_00740, cyo:CD187_18405, cko:CKO_05097, gct:GC56T3_0826, cif:AL515_19325, cwe:CO701_10645, cif:AL515_18740, cif:AL515_00730, cbra:A6J81_05270, rbn:RBXJA2T_00395, cbra:A6J81_22160, cif:AL515_13295, dda:Dd703_3700, hhm:BN341_18130, cfq:C2U38_20115, cfd:CFNIH1_21570, cwe:CO701_05420, cfar:CI104_18560, esz:FEM44_04230, metc:MTCT_1105, thf:MA03_04010, dau:Daud_2046, cwe:CO701_07170, cif:AL515_15205, cfq:C2U38_16235, cyo:CD187_04890, cwe:CO701_14155